GDP-L-fucose biosynthesis via de novo pathway in Porphyromonas gingivalis W83

Class: Nucleotide-sugar biosynthesis. Proteins placed by automatic annotation (unreviewed entries).

Sub-pathway: GDP-L-fucose from GDP-alpha-D-mannose
Step 2 of 2: GDP-L-fucose synthase (EC 1.1.1.271). Genes: fcl (PG_1289, Q7MV22)
  GDP-beta-L-fucose + NADP(+) = GDP-4-dehydro-alpha-D-rhamnose + NADPH + H(+) [RHEA:18885]
